Fatty acid beta-oxidation in Pseudidiomarina homiensis

Class: Lipid metabolism. Proteins placed by automatic annotation (unreviewed entries).

Member: enoyl-CoA hydratase (EC 4.2.1.17); 3-hydroxyacyl-CoA dehydrogenase (EC 1.1.1.35); 3-hydroxybutyryl-CoA epimerase (EC 5.1.2.3). Genes: fadJ (CWI70_04735, A0A432Y5F2)
  a (3S)-3-hydroxyacyl-CoA = a (2E)-enoyl-CoA + H2O [RHEA:16105]
  a (3S)-3-hydroxyacyl-CoA + NAD(+) = a 3-oxoacyl-CoA + NADH + H(+) [RHEA:22432]
  a 4-saturated-(3S)-3-hydroxyacyl-CoA = a (3E)-enoyl-CoA + H2O [RHEA:20724]
  (3S)-3-hydroxybutanoyl-CoA = (3R)-3-hydroxybutanoyl-CoA [RHEA:21760]
Member: long-chain-acyl-CoA dehydrogenase (EC 1.3.8.8); medium-chain acyl-CoA dehydrogenase (EC 1.3.8.7). Genes: fadE (CWI70_00915, A0A432Y330), CWI70_04290 (A0A432Y4V7)
  a long-chain 2,3-saturated fatty acyl-CoA + oxidized [electron-transfer flavoprotein] + H(+) = a long-chain (2E)-enoyl-CoA + reduced [electron-transfer flavoprotein] [RHEA:17721]
  a medium-chain 2,3-saturated fatty acyl-CoA + oxidized [electron-transfer flavoprotein] + H(+) = a medium-chain (2E)-enoyl-CoA + reduced [electron-transfer flavoprotein] [RHEA:14477]
Member: acetyl-CoA C-acyltransferase (EC 2.3.1.16). Genes: fadI (CWI70_04740, A0A432Y560), fadA (CWI70_08380, A0A432Y6Y9)
  an acyl-CoA + acetyl-CoA = a 3-oxoacyl-CoA + CoA [RHEA:21564]
Member: 3-hydroxyacyl-CoA dehydrogenase (EC 1.1.1.35). Genes: CWI70_08375 (A0A432Y718)
  a (3S)-3-hydroxyacyl-CoA + NAD(+) = a 3-oxoacyl-CoA + NADH + H(+) [RHEA:22432]
